Organism: Chlorocebus sabaeus
Source: Rat Genome Database Pathway Ontology annotations
Evidence codes: ISO sequence orthology

Genes annotated directly (2):
- PTGS1 (prostaglandin-endoperoxide synthase 1): ISO from SMPDB; ISO PMID:23719833
- PTGS2 (prostaglandin-endoperoxide synthase 2): ISO from SMPDB; ISO PMID:23719833

Genes annotated directly: ISO from SMPDB (25):
- AKR1C3 (aldo-keto reductase family 1 member C3)
- ALOX12 (arachidonate 12-lipoxygenase, 12S type)
- ALOX12B (arachidonate 12-lipoxygenase, 12R type)
- ALOX15 (arachidonate 15-lipoxygenase)
- ALOX15B (arachidonate 15-lipoxygenase type B)
- ALOX5 (arachidonate 5-lipoxygenase)
- CYP2B6 (cytochrome P450 family 2 subfamily B member 6)
- CYP2C8 (cytochrome P450 family 2 subfamily C member 8)
- CYP2E1 (cytochrome P450 family 2 subfamily E member 1)
- CYP2J2 (cytochrome P450 family 2 subfamily J member 2)
- CYP2U1 (cytochrome P450 family 2 subfamily U member 1)
- CYP4F3 (cytochrome P450 family 4 subfamily F member 3)
- CYP4F8 (cytochrome P450 family 4 subfamily F member 8)
- EPHX2 (epoxide hydrolase 2)
- GGT1 (gamma-glutamyltransferase 1)
- GPX1 (glutathione peroxidase 1)
- LOC103218526 (carbonyl reductase [NADPH] 1)
- LTA4H (leukotriene A4 hydrolase)
- LTC4S (leukotriene C4 synthase)
- PLA2G4B (phospholipase A2 group IVB)
- PRXL2B (peroxiredoxin like 2B)
- PTGDS (prostaglandin D2 synthase)
- PTGES (prostaglandin E synthase)
- PTGIS (prostaglandin I2 synthase)
- TBXAS1 (thromboxane A synthase 1)

Further genes annotated to more specific terms (25):
ABCB1 ABCC1 ABCC2 ABCC3 ABCC4 ABCC5 ABCG2 CYP1A2 CYP2D6 CYP3A4 DNAJB11 ERP29 GSTP1 HSP90B1 HSPA5 HYOU1 LOC103230462 PDIA2 PDIA4 PDIA6 PPIB SDF2L1 SULT1A1 SULT1E1 SULT2A1

Pathway: paracetamol drug pathway
The pharmacokinetics/pharmacodynamics of paracetamol, a widely used analgesic, known as acetaminophen (APAP). The analgesic effect is believed to be due to the inhibition of prostaglandins biosynthesis. Paracetamol overdose is associated with hepatic toxicity and a leading cause of liver failure. Genetic variations can result in changes in drug availability and can cause differences in the response of the organism to the drug.
Identifier: PW:0001524
Synonyms: acetaminophen drug pathway
Parent terms: is a analgesic and/or antipyretic drug pathway
Child terms with annotated genes: paracetamol pharmacokinetics pathway (26)
